Gut microbiome atlas model msp_0545: One carbon pool by folate
Organism: Pseudoflavonifractor sp. An184 (metagenomic species pangenome msp_0545)
14 reactions.
The model file names no subsystems; reactions are grouped by the subsystem or pathway that their identifiers have in BiGG, VMH, KEGG or MetaCyc, so a group may be only a fragment of its pathway.

1. 5,6,7,8-Tetrahydrofolate:NAD+ oxidoreductase, EC 1.5.1.3
   NADH + H+ + Dihydrofolate => NAD + Tetrahydrofolate  (cytosol)

2. Formate:tetrahydrofolate ligase (ADP-forming), EC 3.5.4.9, 6.3.4.3
   ATP + Formate + Tetrahydrofolate => ADP + Phosphate + 10-Formyltetrahydrofolate  (cytosol)

3. 5,10-Methenyltetrahydrofolate 5-hydrolase(decyclizing), EC 3.5.4.9, 6.3.4.3
   H2O + 5-10-Methenyltetrahydrofolate <=> H+ + 10-Formyltetrahydrofolate  (cytosol)

4. 10-Formyltetrahydrofolate:L-methionyl-tRNA N-formyltransferase, EC 2.1.2.9
   10-Formyltetrahydrofolate + L-Methionyl-tRNA => H+ + Tetrahydrofolate + N-Formylmethionyl-tRNA  (cytosol)

5. dihydrofolate reductase, EC 1.5.1.3
   2 NADP + Tetrahydrofolate => 2 NADPH + 2 H+ + Folate  (cytosol)

6. 5,6,7,8-Tetrahydrofolate:NAD+ oxidoreductase, EC 1.5.1.3
   2 NAD + Tetrahydrofolate <=> 2 NADH + 2 H+ + Folate  (cytosol)

7. 5,6,7,8-Tetrahydrofolate:NADP+ oxidoreductase, EC 1.5.1.3
   NADPH + H+ + Dihydrofolate => NADP + Tetrahydrofolate  (cytosol)

8. 5,10-methylenetetrahydrofolate:NADP+ oxidoreductase, EC 1.5.1.5
   NADP + 5-10-Methylenetetrahydrofolate <=> NADPH + 5-10-Methenyltetrahydrofolate  (cytosol)

9. rxn03005, EC 2.1.2.2
   H2O + 5-10-Methenyltetrahydrofolate + GAR => 2 H+ + Tetrahydrofolate + N-Formyl-GAR  (cytosol)

10. 5-methyltetrahydrofolate:NADP+ oxidoreductase, EC 1.5.1.20, 1.7.99.5
   NADPH + H+ + 5-10-Methylenetetrahydrofolate => NADP + 5-Methyltetrahydrofolate  (cytosol)

11. Dihydrofolate:NAD+ oxidoreductase, EC 1.5.1.3
   NAD + Dihydrofolate => NADH + H+ + Folate  (cytosol)

12. Dihydrofolate:NADP+ oxidoreductase, EC 1.5.1.3
   NADP + Dihydrofolate => NADPH + H+ + Folate  (cytosol)

13. 5-Formyltetrahydrofolate cyclo-ligase (ADP-forming), EC 6.3.3.2
   ATP + 5-Formyltetrahydrofolate => ADP + Phosphate + 5-10-Methenyltetrahydrofolate  (cytosol)

14. 5-methyltetrahydrofolate:NAD+ oxidoreductase, EC 1.5.1.20
   NADH + H+ + 5-10-Methylenetetrahydrofolate => NAD + 5-Methyltetrahydrofolate  (cytosol)